Organism: Photorhabdus stackebrandtii. Proteins placed by automatic annotation (unreviewed entries).

Sub-pathway: UDP from UMP (UMPK route)
Step 1 of 1: UMP kinase (EC 2.7.4.22). Genes: pyrH (C5470_16240, A0A7X5TMS4)
  UMP + ATP = UDP + ADP [RHEA:24400]

Sub-pathway: CTP from UDP
Step 2 of 2: CTP synthase (glutamine hydrolyzing) (EC 6.3.4.2). Genes: pyrG (C5470_05525, A0A7X5TLE4)
  UTP + L-glutamine + ATP + H2O = CTP + L-glutamate + ADP + phosphate + 2 H(+) [RHEA:26426]
  UTP + NH4(+) + ATP = CTP + ADP + phosphate + 2 H(+) [RHEA:16597]
  L-glutamine + H2O = L-glutamate + NH4(+) [RHEA:15889]

Pathway: CTP biosynthesis via de novo pathway (pyrimidine metabolism) in Photorhabdus stackebrandtii.
